adenine and adenosine salvage III in Roseitalea porphyridii
Subsystem of Roseitalea-porphyridii (paromita98/RECONSTRUCTION-OF-GENOME-SCALE-METABOLIC-MODEL), a genome-scale metabolic model of Roseitalea porphyridii. It holds 20 reactions and 4 genes.

reaction | equation | compartment | EC | gene rule | PMID
rxn01137_c0: Adenosine aminohydrolase | H2O + H+ + Adenosine → NH3 + Inosine | cytosol | 3.5.4.4 | - | -
rxn01358_c0: inosine:phosphate alpha-D-ribosyltransferase | Phosphate + Inosine ⇌ Ribose 1-phosphate + HYXN | cytosol | 2.4.2.1 | NZ_CP036532_1_2338307_2337651 | -
rxn00836_c0: IMP:diphosphate phospho-D-ribosyltransferase | PRPP + HYXN → PPi + H+ + IMP | cytosol | 2.4.2.8 | - | -
rxn01985_c0: Deoxyinosine:orthophosphate ribosyltransferase | Phosphate + Deoxyinosine ⇌ HYXN + deoxyribose-1-phosphate | cytosol | 2.4.2.2, 2.4.2.4 | NZ_CP036532_1_2338307_2337651 or NZ_CP036532_1_340185_338920 | -
rxn01446_c0: Deoxyguanosine:orthophosphate ribosyltransferase | Phosphate + Deoxyguanosine ⇌ Guanine + deoxyribose-1-phosphate | cytosol | 2.4.2.2, 2.4.2.4 | NZ_CP036532_1_2338307_2337651 or NZ_CP036532_1_340185_338920 | -
rxn00915_c0: GMP:diphosphate 5-phospho-alpha-D-ribosyltransferase | PRPP + Guanine → PPi + H+ + GMP | cytosol | 2.4.2.7 | NZ_CP036532_1_1655380_1654919 or NZ_CP036532_1_2831237_2830716 | -
rxn01548_c0: guanosine:phosphate alpha-D-ribosyltransferase | Phosphate + Guanosine ⇌ Ribose 1-phosphate + Guanine | cytosol | 2.4.2.1 | NZ_CP036532_1_2338307_2337651 | -
rxn01138_c0: Adenosine:phosphate alpha-D-ribosyltransferase | Phosphate + Adenosine ⇌ Adenine + Ribose 1-phosphate | cytosol | 2.4.2.1 | NZ_CP036532_1_2338307_2337651 | -
rxn00139_c0: AMP:diphosphate phospho-D-ribosyltransferase | Adenine + PRPP → PPi + H+ + AMP | cytosol | 2.4.2.7 | NZ_CP036532_1_2831237_2830716 | -
rxn01859_c0: Deoxyadenosine:orthophosphate ribosyltransferase | Phosphate + Deoxyadenosine ⇌ Adenine + deoxyribose-1-phosphate | cytosol | 2.4.2.1 | NZ_CP036532_1_2338307_2337651 | -
rxn01799_c0: deoxyuridine:orthophosphate 2-deoxy-D-ribosyltransferase | Phosphate + Deoxyuridine ⇌ Uracil + deoxyribose-1-phosphate | cytosol | 2.4.2.2, 2.4.2.4 | NZ_CP036532_1_2338307_2337651 or NZ_CP036532_1_340185_338920 | -
rxn01684_c0: purine-nucleoside:phosphate ribosyltransferase | Phosphate + Nebularine ⇌ Ribose 1-phosphate + Purine | cytosol | 2.4.2.1 | NZ_CP036532_1_2338307_2337651 | -
rxn01646_c0: N-Ribosylnicotinamide:orthophosphate ribosyltransferase | Phosphate + N-Ribosylnicotinamide → H+ + Ribose 1-phosphate + Nicotinamide | cytosol | 2.4.2.1 | NZ_CP036532_1_2338307_2337651 | -
rxn01647_c0: Nicotinate D-ribonucleoside:orthophosphate ribosyltransferase | Phosphate + Nicotinate D-ribonucleoside → H+ + Ribose 1-phosphate + Niacin | cytosol | 2.4.2.1 | NZ_CP036532_1_2338307_2337651 | -
rxn01649_c0: Xanthosine:orthophosphate ribosyltransferase | Phosphate + Xanthosine → Ribose 1-phosphate + XAN | cytosol | 2.4.2.1 | NZ_CP036532_1_2338307_2337651 | -
rxn01544_c0: XMP:pyrophosphate phosphoribosyltransferase | PRPP + XAN → PPi + H+ + XMP | cytosol | 2.4.2.22 | NZ_CP036532_1_1655380_1654919 | -
rxn01858_c0: Deoxyadenosine aminohydrolase | H2O + H+ + Deoxyadenosine → NH3 + Deoxyinosine | cytosol | 3.5.4.4 | - | -
rxn11765_c0: 6-thioinosine 5'-monophosphate:diphosphate phospho-D-ribosyltransferase | PRPP + Mercaptopurine ⇌ PPi + 6-Thioinosine 5'-monophosphate | cytosol | 2.4.2.8 | - | -
rxn11766_c0: 6-methylthiopurine 5'-monophosphate ribonucleotide:diphosphate phospho-D-ribosyltransferase | PRPP + 6-Methylmercaptopurine → PPi + 6-Methylthioinosine-5'-monophosphate | cytosol | 2.4.2.8 | - | -
rxn11773_c0: 6-thioguanosine monophosphate:diphosphate phospho-D-ribosyltransferase | PRPP + Thioguanine ⇌ PPi + 6-Thioguanosine monophosphate | cytosol | 2.4.2.8 | - | -